# Enzyme classification > EC_2 transferases > EC_2.7 transferase transferring phosphorus-containing group

Organism: Beta vulgaris subsp. vulgaris
Source: MapMan bin assignment (MapMan store resource 534)

Genes assigned to this bin (156):
bv8_195050_kdrg, bv4_071970_eomn, bv4_075030_shqh, bv4_085150_kroz, bv3_056950_aokn, bv_021520_qoix, bv_021480_fxpr, bv_023260_kedy, bv9_223180_sfar, bv1_008140_szaz, bv_022830_qijh, bv3_050100_jiwx, bv9_206070_xneq, bv4_085180_xism, bv_001470_owpy, bv1_004380_zyeh, bv2_044960_azgj, bv4_079680_srac, bv3_059860_rtyu, bv6_146580_pcpn, bv2_039770_uokp, bv8_188620_zsor, bv3_053380_tegz, bv1_009010_apru, bv9_212440_joxo,
bv2_028280_dphw, bv4_097130_wdct, bv4_075080_xpdp, bv_032180_shjq, bv8_201450_wmys, bv7_172330_zcms, bv7_173790_iwno, bv1_011150_mcco, bv1_020880_eeet, bv_014990_dtxk, bv2_032790_cfze, bv3_054750_rmqw, bv3_062650_hkyk, bv_000730_iyjw, bv2_032800_iopt, bv7_169770_oqer, bv8_201470_dyus, bv6_147530_ijpw, bv2_039860_wscn, bv9_210510_hxxh, bv3_059420_fjac, bv4_071790_jfup, bv6_149410_dzyz, bv6_130820_pqps, bv2_038950_esyp,
bv4_077880_fzpt, bv9_211940_yufn, bv_022980_kxye, bv4_075100_fqjz, bv5_123030_wogj, bv9_210520_tfap, bv1_014100_fckd, bv_012670_zzfs, bv3_058420_iwoi, bv_025180_gxoh, bv6_141530_nxig, bv_041130_kcex, bv4_075530_gpdd, bv4_071870_fjng, bv8_200060_ohoa, bv4_086310_zzpn, bv6_149720_nfpx, bv7_156940_oqxr, bv8_183590_uuwo, bv_011450_unyu, bv7_175470_rtfm, bv2_044930_mcyf, bv4_077890_dcjk, bv7_176500_mkgx, bv3_064680_oenm,
bv4_074270_cdsr, bv7_162470_ofmh, bv8_201430_hiqr, bv9_220560_zyfa, bv_020610_wudg, bv2_044970_hhqr, bv7_160680_tjji, bv6_133840_uaqs, bv6_129350_poir, bv4_071770_aznw, bv7_162210_ifan, bv4_075500_mznn, bv3_058340_etpj, bv_039540_nfmc, bv4_075520_twrf, bv4_095100_nork, bv3_060090_qwki, bv5_116620_egnq, bv9_221440_hrwx, bv_028270_hsyr, bv4_075510_zyfs, bv4_086110_xxts, bv6_149750_hpzo, bv2_032810_wxqi, bv4_096000_kwzy,
bv1_013230_rqmm, bv8_201000_ixxd, bv6_136390_osyr, bv4_074280_xrkj, bv6_139480_fadi, bv4_076950_qikh, bv2_045000_tczr, bv5_115900_hqho, bv3_058400_xjdr, bv_023890_uxqg, bv1_000170_efnn, bv4_071930_pous, bv7_177920_rjka, bv3_065150_jnsm, bv4_071800_fanm, bv9_218980_qdaa, bv7_165650_huoh, bv7_162860_giwe, bv1_004570_oxzh, bv1_001170_ugji, bv2_028790_erxy, bv_042030_xzuc, bv4_085170_mxdg, bv8_202190_setk, bv4_080910_dhjk,
bv6_128340_soya, bv6_148670_zhic, bv4_075490_juri, bv7_160640_sdkg, bv7_175410_yetc, bv_030400_uuyf, bv8_186370_wtqt, bv7_175330_msra, bv2_027140_oozk, bv5_106550_jifh, bv7_168170_xerf, bv6_149700_iefi, bv1_019080_owfa, bv2_044950_uioo, bv3_070330_maiw, bv8_196430_kwiu, bv3_067370_qota, bv5_117620_ehfg, bv5_124000_cedd, bv_033850_oejx, bv8_186810_hxso, bv1_017070_wgct, bv5_104630_cgdt, bv4_095170_tzjg, bv2_027160_mdop,
bv4_091540_uamm, bv9_223890_dgus, bv2_044940_kpri, bv2_044980_kujf, bv7_170120_ospm, bv_007120_ikyk

Identifier: 50.2.7
Parent bin: Enzyme classification > EC_2 transferases
